Organism: Corynebacterium uterequi. Proteins placed by automatic annotation (unreviewed entries).

Member: glycine hydroxymethyltransferase (EC 2.1.2.1). Genes: glyA (CUTER_03845, A0A0G3HDJ9)
  (6R)-5,10-methylene-5,6,7,8-tetrahydrofolate + glycine + H2O = (6S)-5,6,7,8-tetrahydrofolate + L-serine [RHEA:15481]
Member: methylenetetrahydrofolate reductase (NADH) (EC 1.5.1.54); methylenetetrahydrofolate reductase [NAD(P)H] (EC 1.5.1.20). Genes: metF (CUTER_00160, A0A0G3HFW9)
  (6S)-5-methyl-5,6,7,8-tetrahydrofolate + NAD(+) = (6R)-5,10-methylene-5,6,7,8-tetrahydrofolate + NADH + H(+) [RHEA:19821]
Member: formate--tetrahydrofolate ligase (EC 6.3.4.3). Genes: fhs (CUTER_05475, A0A0G3HIV6)
  (6S)-5,6,7,8-tetrahydrofolate + formate + ATP = (6R)-10-formyltetrahydrofolate + ADP + phosphate [RHEA:20221]
Member: methenyltetrahydrofolate cyclohydrolase (EC 3.5.4.9); methylenetetrahydrofolate dehydrogenase (NADP(+)) (EC 1.5.1.5). Genes: folD (CUTER_02275, A0A0G3HCM9)
  (6R)-5,10-methenyltetrahydrofolate + H2O = (6R)-10-formyltetrahydrofolate + H(+) [RHEA:23700]
  (6R)-5,10-methylene-5,6,7,8-tetrahydrofolate + NADP(+) = (6R)-5,10-methenyltetrahydrofolate + NADPH [RHEA:22812]

Pathway: tetrahydrofolate interconversion (one-carbon metabolism) in Corynebacterium uterequi.
